Coenzyme A biosynthesis in Mesorhizobium delmotii

Class: Cofactor biosynthesis. Proteins placed by automatic annotation (unreviewed entries).

Sub-pathway: CoA from (R)-pantothenate
Step 1 of 5: pantothenate kinase (EC 2.7.1.33). Genes: coaA (BQ8482_110403, A0A2P9ABH3)
  (R)-pantothenate + ATP = (R)-4'-phosphopantothenate + ADP + H(+) [RHEA:16373]
Step 3 of 5: phosphopantothenoylcysteine decarboxylase (EC 4.1.1.36); phosphopantothenate--cysteine ligase (CTP) (EC 6.3.2.5). Genes: coaBC (BQ8482_560025, A0A2P9AUS1)
  N-[(R)-4-phosphopantothenoyl]-L-cysteine + H(+) = (R)-4'-phosphopantetheine + CO2 [RHEA:16793]
  (R)-4'-phosphopantothenate + L-cysteine + CTP = N-[(R)-4-phosphopantothenoyl]-L-cysteine + CMP + diphosphate + H(+) [RHEA:19397]
Step 4 of 5: pantetheine-phosphate adenylyltransferase (EC 2.7.7.3). Genes: coaD (BQ8482_100093, A0A2P9A9U9)
  (R)-4'-phosphopantetheine + ATP + H(+) = 3'-dephospho-CoA + diphosphate [RHEA:19801]
Step 5 of 5: dephospho-CoA kinase (EC 2.7.1.24). Genes: coaE (BQ8482_20082, A0A2P9AK52)
  3'-dephospho-CoA + ATP = ADP + CoA + H(+) [RHEA:18245]
